Pathway: Base excision repair - Fusarium pseudograminearum
KEGG pathway fpu03410
Organism: Fusarium pseudograminearum (Eukaryotes > Fungi > Ascomycetes > Sordariomycetes)
Projected from a reference pathway through KEGG orthologs, so not all of it need apply to this organism.
Class: Genetic Information Processing > Replication and repair

[Genes]
  FPSE_02738: hypothetical protein [K03660; EC 3.2.2.-, 4.2.99.18]
  FPSE_03672: hypothetical protein [K10773; EC 3.2.2.-, 4.2.99.18]
  FPSE_10765: hypothetical protein [K03648; EC 3.2.2.27]
  FPSE_12385: hypothetical protein [K03575; EC 3.2.2.31]
  FPSE_02313: hypothetical protein [K10801; EC 3.2.2.-]
  FPSE_11649: hypothetical protein [K20813; EC 3.2.2.29]
  FPSE_11516: hypothetical protein [K10771; EC 3.1.11.2]
  FPSE_09775: hypothetical protein [K08073; EC 3.1.3.32, 2.7.1.78]
  FPSE_02528: hypothetical protein [K10862; EC 3.1.4.-]
  FPSE_03056: hypothetical protein [K28005; EC 2.4.2.30]
  FPSE_09685: hypothetical protein [K07759; EC 3.2.1.143]
  FPSE_04109: hypothetical protein [K10863; EC 3.6.1.70, 3.6.1.71, 3.6.1.72]
  FPSE_05181: hypothetical protein [K02332; EC 2.7.7.7]
  FPSE_03209: hypothetical protein [K02327; EC 2.7.7.7]
  FPSE_03221: hypothetical protein [K02328]
  FPSE_08730: hypothetical protein [K03504]
  FPSE_02940: hypothetical protein [K03505]
  FPSE_04219: hypothetical protein [K02324; EC 2.7.7.7]
  FPSE_01419: hypothetical protein [K02325; EC 2.7.7.7]
  FPSE_01831: hypothetical protein [K02326; EC 2.7.7.7]
  FPSE_10718: hypothetical protein [K04802]
  FPSE_07684: hypothetical protein [K10754]
  FPSE_01803: hypothetical protein [K10755]
  FPSE_03181: hypothetical protein [K10755]
  FPSE_02945: hypothetical protein [K10756]
  FPSE_07682: hypothetical protein [K10756]
  FPSE_08836: hypothetical protein [K04799; EC 3.1.-.-]
  FPSE_03554: hypothetical protein [K10747; EC 6.5.1.1, 6.5.1.6, 6.5.1.7]
  FPSE_05667: hypothetical protein [K10563; EC 3.2.2.23, 4.2.99.18]
  FPSE_00466: hypothetical protein [K01247; EC 3.2.2.21]
